EMBL GEMs Spiroplasma kunkelii CR2 3x, a genome-scale metabolic model of Spiroplasma kunkelii CR2 3x: subsystems with one or two reactions
The model file names no subsystems; reactions are grouped by the subsystem or pathway that their identifiers have in BiGG, VMH, KEGG or MetaCyc, so a group may be only a fragment of its pathway.

Urea cycle and metabolism of amino groups
- 4-Aminobutanal + H2O + Nicotinamide adenine dinucleotide phosphate → 4-Aminobutanoate + 2 H+ + Nicotinamide adenine dinucleotide phosphate - reduced in the cytosol. 4-Aminobutyraldehyde:NAD+ oxidoreductase (EC 1.2.1.3), no gene assigned.

Methylglyoxal Metabolism
- Aminoacetone + H2O + O2 → Hydrogen peroxide + Methylglyoxal + Ammonium in the cytosol. Aminoacetone:oxygen oxidoreductase(deaminating)(flavin-containing) (EC 1.4.3.6), no gene assigned.
- H+ + Methylglyoxal + Nicotinamide adenine dinucleotide phosphate - reduced → Acetol + Nicotinamide adenine dinucleotide phosphate in the cytosol. Aldose reductase (methylglyoxal) (EC 1.1.1.-), encoded by WP_053390641.1.

Aminosugars metabolism
- N-Acetyl-D-glucosamine 6-phosphate ⇌ N-Acetyl-D-glucosamine 1-phosphate in the cytosol. Phosphoacetylglucosamine mutase (EC 5.4.2.3), no gene assigned.

Nucleotides
- DAMP + DATP ⇌ 2 DADP in the cytosol. Adenylate kinase (d form), encoded by WP_053390523.1.

IMP Biosynthesis
- 5-amino-1-(5-phospho-D-ribosyl)imidazole + CO2 ⇌ 5-amino-1-(5-phospho-D-ribosyl)imidazole-4-carboxylate + H+ in the cytosol. Phosphoribosylaminoimidazole carboxylase (EC 4.1.1.21), no gene assigned.

Cysteine Metabolism
- Cys-Gly + H2O → L-Cysteine + Glycine in the cytosol. Alanyl aminopeptidase (cys-gly) (EC 3.4.13.18), encoded by WP_053391324.1.
- ATP + GTP + H2O + Sulfate → Adenosine 5'-phosphosulfate + GDP + Phosphate + Diphosphate in the cytosol. Sulfate adenyltransferase (EC 2.7.7.4), encoded by WP_053391487.1.

Threonine and Lysine Metabolism
- L-Allo-threonine + Nicotinamide adenine dinucleotide phosphate ⇌ L-2-Amino-3-oxobutanoate + H+ + Nicotinamide adenine dinucleotide phosphate - reduced in the cytosol. L-allo-threonine dehydrogenase (EC 1.1.1.381), encoded by WP_053390961.1.
- L-2-Amino-3-oxobutanoate + H+ → Aminoacetone + CO2 in the cytosol. L-2-amino-3-oxobutanoate decarboxylation (spontaneous) (EC 1.1.1.381), spontaneous (no gene).

Sulfur metabolism
- Adenosine 5'-phosphosulfate + Reduced thioredoxin → AMP + 2 H+ + Sulfite + Oxidized thioredoxin in the cytosol. Adenosine 5'-phosphosulfate reductase; (EC 1.8.4.10), no gene assigned.

ARG transport
- Ornithine [cytosol] + L-Arginine [extracellular space] ⇌ L-Arginine [cytosol] + Ornithine [extracellular space]. Arginine/ornithine antiporter, no gene assigned.

Alanine and Aspartate Metabolism
- L-Aspartate + ATP + Ammonium → AMP + L-Asparagine + H+ + Diphosphate in the cytosol. Asparagine synthetase (EC 6.3.1.1), encoded by WP_053391548.1.

Purine metabolism
- ATP + Deoxyadenosine → ADP + DAMP + H+ in the cytosol. Deoxyadenosine kinase (EC 2.7.1.76), encoded by WP_053391278.1.

Pyrimidine metabolism
- DCMP + H+ + H2O ⇌ DUMP + Ammonium in the cytosol. DCMP deaminase (EC 3.5.4.12), encoded by WP_053390807.1.
- Cytosine + Alpha-D-Ribose 1-phosphate → Cytidine + Phosphate in the cytosol. Pyrimidine-nucleoside phosphorylase (cytosine) (EC 2.4.2.2), encoded by WP_053391299.1.

Folate biosynthesis
- Dihydroneopterin → Glycolaldehyde + 2 Amino 4 hydroxy 6 hydroxymethyl 7 8 dihydropteridine in the cytosol. Dihydroneopterin aldolase, no gene assigned.
- 4-Aminobenzoate + 2 Amino 4 hydroxy 6 hydroxymethyl 7 8 dihydropteridine → Dihydropteroate + H2O in the cytosol. Dihydropteroate synthase, no gene assigned.

Energy Metabolism
- Flavin adenine dinucleotide reduced + Menaquinone 8 → Flavin adenine dinucleotide oxidized + Menaquinol 8 in the cytosol. Menaquinone:FAD oxidoreductase, no gene assigned.

Fructose and mannose metabolism
- D-Fructose 1-phosphate ⇌ Dihydroxyacetone phosphate + D-Glyceraldehyde in the cytosol. D Fructose 1 phosphate D glyceraldehyde 3 phosphate lyase (EC 4.1.2.13), encoded by WP_053390376.1.

Methane metabolism
- Formate + Nicotinamide adenine dinucleotide → CO2 + Nicotinamide adenine dinucleotide - reduced in the cytosol. Formate dehydrogenase (EC 1.2.1.2), no gene assigned.

Glutathione metabolism
- Reduced glutathione + H2O → Cys-Gly + L-Glutamate in the cytosol. Glutathione hydralase (periplasmic) (EC 3.4.19, 3.4.19.13), no gene assigned.

Butanoate metabolism
- CO2 + H2O ⇌ H+ + Bicarbonate in the cytosol. HCO3 equilibration reaction (EC 4.2.1.1), spontaneous (no gene).

Polyprenyl Metabolism
- 2-C-methyl-D-erythritol 2,4-cyclodiphosphate + H+ → 1-hydroxy-2-methyl-2-(E)-butenyl 4-diphosphate + H2O in the cytosol. 2C-methyl-D-erythritol 2,4 cyclodiphosphate dehydratase, no gene assigned.

Terpenoid backbone biosynthesis
- 2-C-methyl-D-erythritol 2,4-cyclodiphosphate + Nicotinamide adenine dinucleotide phosphate - reduced → 1-hydroxy-2-methyl-2-(E)-butenyl 4-diphosphate + H2O + Nicotinamide adenine dinucleotide phosphate in the cytosol. 2C-methyl-D-erythritol 2,4 cyclodiphosphate dehydratase, no gene assigned.

Vitamins and Cofactor Biosynthesis
- Flavin adenine dinucleotide reduced + H+ + 5,10-Methylenetetrahydrofolate → 5-Methyltetrahydrofolate + Flavin adenine dinucleotide oxidized in the cytosol. 5,10-methylenetetrahydrofolate reductase (FADH2) (EC 1.7.99.5), no gene assigned.

NAD Metabolism
- ATP + Deamino-NAD+ + L-Glutamine + H2O → AMP + L-Glutamate + H+ + Nicotinamide adenine dinucleotide + Diphosphate in the cytosol. Nicotinate-mononucleotide adenylyltransferase (EC 6.3.5.1), encoded by WP_053391180.1.

Other
- H+ + Ammonia ⇌ Ammonium in the cytosol. Ammomnium proton dissociation, spontaneous (no gene).

Biomass and maintenance functions
- ATP + H2O → ADP + H+ + Phosphate in the cytosol. Nucleoside-triphosphatase (ATP) (EC 3.6.4.9), encoded by WP_053390321.1 or WP_053390614.1 or WP_053391314.1.
- ATP + H2O → ADP + H+ + Phosphate in the cytosol. ATP maintenance requirement (EC 3.6.1.15, 3.6.1.3, 3.6.1.5), spontaneous (no gene).

Amino Acid Metabolism
- Glyceraldehyde 3-phosphate + L-Glutamine + Alpha-D-Ribose 5-phosphate → L-Glutamate + H+ + 3 H2O + Phosphate + Pyridoxal 5'-phosphate in the cytosol. Pyridoxal-5-phosphate synthase, no gene assigned.
- N2-Acetyl-L-ornithine + L-Glutamate ⇌ N-Acetyl-L-glutamate + Ornithine in the cytosol. Ornithine transacetylase (EC 2.3.1.35), no gene assigned.

Anaplerotic Reactions
- H2O + Diphosphate → H+ + 2 Phosphate in the cytosol. Inorganic diphosphatase (EC 3.6.1.1), encoded by WP_053391283.1.

Central Metabolism
- ATP + Phosphate + Pyruvate → AMP + H+ + Phosphoenolpyruvate + Diphosphate in the cytosol. Pyruvate,phosphate dikinase. (EC 2.7.9.1), no gene assigned.

CoA Biosynthesis
- D-4'-Phosphopantothenate + ATP + L-Cysteine → N-((R)-4-Phosphopantothenoyl)-L-cysteine + AMP + H+ + Diphosphate in the cytosol. 4'-Phosphopantothenate:L-cysteine ligase (EC 6.3.2.5), no gene assigned.

Histidine metabolism
- ATP + Alpha-D-Ribose 5-phosphate ⇌ AMP + H+ + 5-Phospho-alpha-D-ribose 1-diphosphate in the cytosol. Phosphoribosylpyrophosphate synthetase (EC 2.7.6.1), encoded by WP_053391395.1.

Amino acids and related molecules
- H2O + S-Ribosyl-L-homocysteine → L-Homocysteine + D-Ribose in the cytosol. 5 deoxyribos 5 ylhomocysteinase (EC 4.4.1.21), no gene assigned.

Oxidoreduction of electron transfer metabolites
- H+ + Nicotinamide adenine dinucleotide phosphate - reduced + Succinyl-CoA ⇌ Coenzyme A + Nicotinamide adenine dinucleotide phosphate + Succinic semialdehyde in the cytosol. Succinyl-coA reductase (NADPH) (EC 1.2.1.76), no gene assigned.

FUM transport
- Succinate [cytosol] + Fumarate [extracellular space] ⇌ Fumarate [cytosol] + Succinate [extracellular space]. Succinate:fumarate antiporter, no gene assigned.

Citric Acid Cycle
- ATP + Coenzyme A + Succinate ⇌ ADP + Phosphate + Succinyl-CoA in the cytosol. Succinyl-CoA synthetase (ADP-forming) (EC 6.2.1.5), no gene assigned.

Cofactor and Prosthetic Group Metabolism
- Hydrogen peroxide + Reduced thioredoxin → 2 H2O + Oxidized thioredoxin in the cytosol. Hydrogen peroxide reductase (thioredoxin) (EC 1.11.1.16), encoded by WP_053390563.1 and WP_053390751.1.

Glycine, serine, alanine, and threonine metabolism
- L-Allo-threonine → Acetaldehyde + Glycine in the cytosol. L-allo-Threonine Aldolase (EC 4.1.2.5), no gene assigned.

Tyrosine, Tryptophan, and Phenylalanine Metabolism
- Indole + L-Serine → H2O + L-Tryptophan in the cytosol. Tryptophan synthase (indole) (EC 4.2.1.20), no gene assigned.

Aminosugar metabolism
- H2O + UDP-N-acetyl-D-glucosamine → N-Acetyl-D-mannosamine + H+ + UDP in the cytosol. UDP-N-acetyl-D-glucosamine 2-epimerase (Hydrolysis) (EC 5.1.3.7), no gene assigned.